EMBL GEMs Salinicoccus alkaliphilus DSM 16010: Glycerolipid metabolism
Organism: Salinicoccus alkaliphilus DSM 16010
3 reactions and 5 genes.
The model file names no subsystems; reactions are grouped by the subsystem or pathway that their identifiers have in BiGG, VMH, KEGG or MetaCyc, so a group may be only a fragment of its pathway.

1. Alcohol dehydrogenase  glycerol  NADP (ALCD19y), EC 1.1.1.72
   D-Glyceraldehyde + H+ + NADPH → Glycerol + NADP+  (cytosol)
   Genes: WP_072707803.1 or WP_072710779.1

2. Dihydroxyacetone kinase (DHAK), EC 2.7.1.29
   ATP + Dihydroxyacetone → ADP + Dihydroxyacetone phosphate + H+  (cytosol)
   Genes: WP_072709188.1

3. D-Glyceraldehyde dehydrogenase (GLYALDDr), EC 1.2.1.3
   D-Glyceraldehyde + H2O + NAD+ → (R)-Glycerate + 2 H+ + NADH  (cytosol)
   Genes: WP_072710260.1 or WP_072710385.1

Genes: WP_072707803.1, WP_072710779.1, WP_072709188.1, WP_072710260.1, WP_072710385.1